A KEGG organism pathway
Organism: Porphyromonas crevioricanis (Prokaryotes > Bacteria > Bacteroidota > Porphyromonas)
The steps and any description are KEGG's general ones. This genome's genes are matched to them by orthology.

Genes:
  rpsA (NCTC12858_00924): 70 kDa antigen [K02945]
  rpsB (NCTC12858_00641): Vegetative protein 209 [K02967]
  rpsC (NCTC12858_00367): BS2 [K02982]
  rpsD (NCTC12858_00347): BS5 [K02986]
  rpsE (NCTC12858_00356): 30S ribosomal protein S5 [K02988]
  rpsF (NCTC12858_01481): 30S ribosomal protein S6 [K02990]
  rpsG (NCTC12858_00376): RRP-S7 [K02992]
  rpsH (NCTC12858_00359): 30S ribosomal protein S8 [K02994]
  rpsI (NCTC12858_00640): RRP-S9 [K02996]
  rpsJ (NCTC12858_00374): BS13 [K02946]
  rpsK (NCTC12858_00348): 30S ribosomal protein S11 [K02948]
  rpsL (NCTC12858_00377): 30S ribosomal protein S12 [K02950]
  rpsM (NCTC12858_00349): BS14 [K02952]
  rpsN2 (NCTC12858_00360): Alternate 30S ribosomal protein S14 [K02954]
  rpsO (NCTC12858_00849): 30S ribosomal protein S15 [K02956]
  rpsP (NCTC12858_00681): BS17 [K02959]
  rpsQ (NCTC12858_00364): BS16 [K02961]
  rpsR (NCTC12858_01482): 30S ribosomal protein S18 [K02963]
  rpsS (NCTC12858_00369): BS17 [K02965]
  rpsT (NCTC12858_00907): 30S ribosomal protein S20 [K02968]
  rpsU (NCTC12858_01070): 30S ribosomal protein S21 [K02970]
  rplA (NCTC12858_00237): 50S ribosomal protein L1 [K02863]
  rplB (NCTC12858_00370): 50S ribosomal protein L2 [K02886]
  rplC (NCTC12858_00373): 50S ribosomal protein L3 [K02906]
  rplD (NCTC12858_00372): 50S ribosomal protein L4 [K02926]
  rplE (NCTC12858_00361): 50S ribosomal protein L5 [K02931]
  rplF (NCTC12858_00358): 50S ribosomal protein L6 [K02933]
  rplL (NCTC12858_00235): 50S ribosomal protein L7/L12 [K02935]
  rplI (NCTC12858_01483): 50S ribosomal protein L9 [K02939]
  rplJ (NCTC12858_00236): 50S ribosomal protein L10 [K02864]
  rplK (NCTC12858_00238): 50S ribosomal protein L11 [K02867]
  rplM (NCTC12858_00639): 50S ribosomal protein L13 [K02871]
  rplN (NCTC12858_00363): 50S ribosomal protein L14 [K02874]
  rplO (NCTC12858_00354): 50S ribosomal protein L15 [K02876]
  rplP (NCTC12858_00366): 50S ribosomal protein L16 [K02878]
  rplQ (NCTC12858_00345): 50S ribosomal protein L17 [K02879]
  rplR (NCTC12858_00357): 50S ribosomal protein L18 [K02881]
  rplS (NCTC12858_01199): 50S ribosomal protein L19 [K02884]
  rplT (NCTC12858_01765): 50S ribosomal protein L20 [K02887]
  rplU (NCTC12858_01812): 50S ribosomal protein L21 [K02888]
  rplV (NCTC12858_00368): 50S ribosomal protein L22 [K02890]
  rplW (NCTC12858_00371): 50S ribosomal protein L23 [K02892]
  rplX (NCTC12858_00362): 50S ribosomal protein L24 [K02895]
  rplY (NCTC12858_00122): General stress protein CTC [K02897]
  rpmA (NCTC12858_01811): RRP-L27 [K02899]
  rpmB (NCTC12858_01758): 50S ribosomal protein L28 [K02902]
  rpmC (NCTC12858_00365): 50S ribosomal protein L29 [K02904]
  rpmD (NCTC12858_00355): 50S ribosomal protein L30 [K02907]
  rpmE2 (NCTC12858_01489): 50S ribosomal protein L31 type B [K02909]
  rpmF (NCTC12858_00158): BL37 [K02911]
  rpmG2 (NCTC12858_01757): 50S ribosomal protein L33 2 [K02913]
  rpmI (NCTC12858_01766): 50S ribosomal protein L35 [K02916]
  rpmJ (NCTC12858_00350): Ribosomal protein B [K02919]
  NCTC12858_00110: 16S ribosomal RNA [K01977]
  NCTC12858_00299: 16S ribosomal RNA [K01977]
  NCTC12858_01289: 16S ribosomal RNA [K01977]
  NCTC12858_01777: 16S ribosomal RNA [K01977]
  NCTC12858_00107: 23S ribosomal RNA [K01980]
  NCTC12858_00296: 23S ribosomal RNA [K01980]
  NCTC12858_01774: 23S ribosomal RNA [K01980]
  NCTC12858_01292: 23S ribosomal RNA [K01980]
  NCTC12858_00106: 5S ribosomal RNA [K01985]
  NCTC12858_00295: 5S ribosomal RNA [K01985]
  NCTC12858_01293: 5S ribosomal RNA [K01985]
  NCTC12858_01773: 5S ribosomal RNA [K01985]

The pathway described above: Ribosome - Porphyromonas crevioricanis
KEGG pathway pcre03010
Class: Genetic Information Processing > Translation
